Entner-Doudoroff pathway in Salinisphaera LB1

Genome GCF_003177035.1 (Gammaproteobacteria); 1 of 1 orthologous groups present.

- Eda, 2-keto-3-deoxy-6-phosphogluconate aldolase (COG0800; EC 4.1.2.14): SALB1_RS12090 (WP_109994100.1, 209 aa), SALB1_RS12535 (WP_109994172.1, 207 aa)
  2-dehydro-3-deoxy-6-phospho-D-gluconate = D-glyceraldehyde 3-phosphate + pyruvate
